Purine biosynthesis in Agarilytica rhodophyticola 017

Genome GCF_002157225.2 (Gammaproteobacteria); 16 of 20 orthologous groups present.

- PurF, Glutamine phosphoribosylpyrophosphate amidotransferase (COG0034; EC 2.4.2.14): BVC89_RS11395 (WP_086931304.1, 507 aa)
  5-phospho-beta-D-ribosylamine + L-glutamate + diphosphate = 5-phospho-alpha-D-ribose 1-diphosphate + L-glutamine + H2O
- PurD, Phosphoribosylamine-glycine ligase (COG0151; EC 6.3.4.13): BVC89_RS09370 (WP_086930943.1, 426 aa)
  5-phospho-beta-D-ribosylamine + glycine + ATP = N(1)-(5-phospho-beta-D-ribosyl)glycinamide + ADP + phosphate + H(+)
- PurN, Folate-dependent phosphoribosylglycinamide formyltransferase (COG0299; EC 2.1.2.2): BVC89_RS21945 (WP_086933254.1, 223 aa)
  N(1)-(5-phospho-beta-D-ribosyl)glycinamide + (6R)-10-formyltetrahydrofolate = N(2)-formyl-N(1)-(5-phospho-beta-D-ribosyl)glycinamide + (6S)-5,6,7,8-tetrahydrofolate + H(+)
- PurU, Formyltetrahydrofolate hydrolase (COG0788; EC 3.5.1.10): BVC89_RS05015 (WP_086930141.1, 290 aa)
  (6R)-10-formyltetrahydrofolate + H2O = (6S)-5,6,7,8-tetrahydrofolate + formate + H(+)
- PurL1, Phosphoribosylformylglycinamidine (FGAM) synthase, synthetase domain (COG0046; EC 6.3.5.3): BVC89_RS20255 (WP_086932943.1, 1294 aa)
  N(2)-formyl-N(1)-(5-phospho-beta-D-ribosyl)glycinamide + L-glutamine + ATP + H2O = 2-formamido-N(1)-(5-O-phospho-beta-D-ribosyl)acetamidine + L-glutamate + ADP + phosphate + H(+)
- PurL2, Phosphoribosylformylglycinamidine (FGAM) synthase, glutamine amidotransferase domain (COG0047; EC 6.3.5.3): BVC89_RS20255 (WP_086932943.1, 1294 aa)
  N(2)-formyl-N(1)-(5-phospho-beta-D-ribosyl)glycinamide + L-glutamine + ATP + H2O = 2-formamido-N(1)-(5-O-phospho-beta-D-ribosyl)acetamidine + L-glutamate + ADP + phosphate + H(+)
- PurM, Phosphoribosylaminoimidazole (AIR) synthetase (COG0150; EC 6.3.3.1): BVC89_RS21940 (WP_086933253.1, 355 aa)
  2-formamido-N(1)-(5-O-phospho-beta-D-ribosyl)acetamidine + ATP = 5-amino-1-(5-phospho-beta-D-ribosyl)imidazole + ADP + phosphate + H(+)
- PurK, Phosphoribosylaminoimidazole carboxylase (NCAIR synthetase) (COG0026; EC 6.3.4.18): BVC89_RS00295 (WP_086929310.1, 368 aa)
  5-amino-1-(5-phospho-beta-D-ribosyl)imidazole + hydrogencarbonate + ATP = 5-carboxyamino-1-(5-phospho-D-ribosyl)imidazole + ADP + phosphate + 2 H(+)
- PurE, Phosphoribosylcarboxyaminoimidazole (NCAIR) mutase (COG0041; EC 5.4.99.18): BVC89_RS00290 (WP_086929309.1, 160 aa)
  5-carboxyamino-1-(5-phospho-D-ribosyl)imidazole + H(+) = 5-amino-1-(5-phospho-D-ribosyl)imidazole-4-carboxylate
- PurC, Phosphoribosylaminoimidazole-succinocarboxamide (SAICAR) synthase (COG0152; EC 6.3.2.6): BVC89_RS20620 (WP_086933007.1, 240 aa)
  5-amino-1-(5-phospho-D-ribosyl)imidazole-4-carboxylate + L-aspartate + ATP = (2S)-2-[5-amino-1-(5-phospho-beta-D-ribosyl)imidazole-4-carboxamido]succinate + ADP + phosphate + 2 H(+)
- PurB, Adenylosuccinate lyase (COG0015; EC 4.3.2.2): BVC89_RS11690 (WP_086934595.1, 460 aa)
  (1) N(6)-(1,2-dicarboxyethyl)-AMP = fumarate + AMP. (2) (2S)-2-[5-amino-1-(5-phospho-beta-D-ribosyl)imidazole-4-carboxamido]succinate = 5-amino-1-(5-phospho-beta-D-ribosyl)imidazole-4-carboxamide + fumarate
- PurH, Phosphoribosylaminoimidazolecarboxamide formyltransferase (AICAR transformylase) (COG0138; EC 2.1.2.3): BVC89_RS09375 (WP_086930944.1, 526 aa)
  (6R)-10-formyltetrahydrofolate + 5-amino-1-(5-phospho-beta-D-ribosyl)imidazole-4-carboxamide = 5-formamido-1-(5-phospho-D-ribosyl)imidazole-4-carboxamide + (6S)-5,6,7,8-tetrahydrofolate
- PurA, Adenylosuccinate synthase (COG0104; EC 6.3.4.4): BVC89_RS06145 (WP_086930339.1, 432 aa)
  IMP + L-aspartate + GTP = N(6)-(1,2-dicarboxyethyl)-AMP + GDP + phosphate + 2 H(+)
- GuaB, IMP dehydrogenase/GMP reductase (COG0516; EC 1.1.1.205): BVC89_RS20325 (WP_086932956.1, 491 aa)
  IMP + NAD(+) + H2O = XMP + NADH + H(+)
- GuaA1, GMP synthase, glutamine amidotransferase domain (COG0518; EC 6.3.5.2): BVC89_RS05805 (WP_086930277.1, 233 aa), BVC89_RS20320 (WP_086932955.1, 525 aa)
  XMP + L-glutamine + ATP + H2O = GMP + L-glutamate + AMP + diphosphate + 2 H(+)
- GuaA2, GMP synthase, PP-ATPase domain/subunit (COG0519; EC 6.3.5.2): BVC89_RS20320 (WP_086932955.1, 525 aa)
  XMP + L-glutamine + ATP + H2O = GMP + L-glutamate + AMP + diphosphate + 2 H(+)
Not found in this genome: PurT (COG0027), PurS (COG1828), PurP (COG1759), PurO (COG3363)
